# Monobactam biosynthesis - Microbacterium arborescens
KEGG pathway mark00261
Organism: Microbacterium arborescens (Prokaryotes > Bacteria > Actinomycetota > Microbacterium)
Genes are placed on KEGG's reference pathway by orthology. The organism may not use every step.
Class: Metabolism > Biosynthesis of other secondary metabolites

Reactions:
  L-Aspartate => 4-Phospho-L-aspartate. ATP + L-Aspartate <=> ADP + 4-Phospho-L-aspartate (R00480, EC 2.7.2.4). Catalysed by aspartate kinase: QUC20_11025.
  Pyruvate + L-Aspartate 4-semialdehyde => (2S,4S)-4-Hydroxy-2,3,4,5-tetrahydrodipicolinate. L-Aspartate 4-semialdehyde + Pyruvate <=> (2S,4S)-4-Hydroxy-2,3,4,5-tetrahydrodipicolinate + H2O (R10147, EC 4.3.3.7). Catalysed by 4-hydroxy-tetrahydrodipicolinate synthase: QUC20_03810, dapA (QUC20_04930).
  (2S,4S)-4-Hydroxy-2,3,4,5-tetrahydrodipicolinate => 2,3,4,5-Tetrahydrodipicolinate. 2,3,4,5-Tetrahydrodipicolinate + NAD+ + H2O <=> (2S,4S)-4-Hydroxy-2,3,4,5-tetrahydrodipicolinate + NADH + H+ (R04198, EC 1.17.1.8). Catalysed by 4-hydroxy-tetrahydrodipicolinate reductase: dapB (QUC20_04895).
  (2S,4S)-4-Hydroxy-2,3,4,5-tetrahydrodipicolinate => 2,3,4,5-Tetrahydrodipicolinate. 2,3,4,5-Tetrahydrodipicolinate + NADP+ + H2O <=> (2S,4S)-4-Hydroxy-2,3,4,5-tetrahydrodipicolinate + NADPH + H+ (R04199, EC 1.17.1.8). Catalysed by 4-hydroxy-tetrahydrodipicolinate reductase: dapB.

Other genes on the map:
  QUC20_11005: aspartate-semialdehyde dehydrogenase [K00133; EC 1.2.1.11]
